Purine salvage in Baekduia soli BR7-21

Genome GCF_007970665.1 (Actinomycetota); 4 of 5 orthologous groups present.

- XapA, Purine nucleoside phosphorylase (COG0005; EC 2.4.2.1): FSW04_RS07785 (WP_146917998.1, 263 aa), FSW04_RS08325 (WP_146918197.1, 273 aa)
  (1) a purine D-ribonucleoside + phosphate = a purine nucleobase + alpha-D-ribose 1-phosphate. (2) a purine 2'-deoxy-D-ribonucleoside + phosphate = a purine nucleobase + 2-deoxy-alpha-D-ribose 1-phosphate
- Apt, Adenine/guanine phosphoribosyltransferases (COG0503; EC 2.4.2.7): FSW04_RS16970 (WP_146921377.1, 176 aa)
  AMP + diphosphate = 5-phospho-alpha-D-ribose 1-diphosphate + adenine
- HptA, Hypoxanthine-guanine phosphoribosyltransferase (COG0634; EC 2.4.2.8): FSW04_RS22840 (WP_146922492.1, 177 aa)
  IMP + diphosphate = hypoxanthine + 5-phospho-alpha-D-ribose 1-diphosphate
- Hpt1, Hypoxanthine phosphoribosyltransferase (COG2236; EC  2.4.2.8;EC 2.4.2.22): FSW04_RS18955 (WP_146921803.1, 163 aa)
  IMP + diphosphate = hypoxanthine + 5-phospho-alpha-D-ribose 1-diphosphate; XMP + diphosphate = xanthine + 5-phospho-alpha-D-ribose 1-diphosphate
Not found in this genome: DeoD (COG0813)
